L-tryptophan biosynthesis in Oxalicibacterium faecigallinarum

Class: Amino-acid biosynthesis. Proteins placed by automatic annotation (unreviewed entries).

Sub-pathway: L-tryptophan from chorismate
Step 1 of 5: anthranilate synthase (EC 4.1.3.27). Genes: trpE (GCM10008066_15840, A0A8J3ATK4)
  chorismate + L-glutamine = anthranilate + pyruvate + L-glutamate + H(+) [RHEA:21732]
Step 2 of 5: anthranilate phosphoribosyltransferase (EC 2.4.2.18). Genes: trpD (GCM10008066_15860, A0A8J3AXV4)
  N-(5-phospho-beta-D-ribosyl)anthranilate + diphosphate = 5-phospho-alpha-D-ribose 1-diphosphate + anthranilate [RHEA:11768]
Step 3 of 5: phosphoribosylanthranilate isomerase (EC 5.3.1.24). Genes: trpF (GCM10008066_02240, A0A8J3ALY0)
  N-(5-phospho-beta-D-ribosyl)anthranilate = 1-(2-carboxyphenylamino)-1-deoxy-D-ribulose 5-phosphate [RHEA:21540]
Step 4 of 5: indole-3-glycerol-phosphate synthase (EC 4.1.1.48). Genes: trpC (GCM10008066_15870, A0A8J3APP1)
  1-(2-carboxyphenylamino)-1-deoxy-D-ribulose 5-phosphate + H(+) = (1S,2R)-1-C-(indol-3-yl)glycerol 3-phosphate + CO2 + H2O [RHEA:23476]
Step 5 of 5: tryptophan synthase (EC 4.2.1.20). Genes: trpA (GCM10008066_02260, A0A8J3ATZ7), trpB (GCM10008066_02250, A0A8J3F109)
  (1S,2R)-1-C-(indol-3-yl)glycerol 3-phosphate + L-serine = D-glyceraldehyde 3-phosphate + L-tryptophan + H2O [RHEA:10532]
